Organism: Polynucleobacter wuianus. Proteins placed by automatic annotation (unreviewed entries).

Sub-pathway: 5-phospho-alpha-D-ribose 1-diphosphate from D-ribose 5-phosphate (route I)
Step 1 of 1: ribose-phosphate diphosphokinase (EC 2.7.6.1). Genes: prs (A8O14_10715, A0A191UHZ0)
  D-ribose 5-phosphate + ATP = 5-phospho-alpha-D-ribose 1-diphosphate + AMP + H(+) [RHEA:15609]

Pathway: 5-phospho-alpha-D-ribose 1-diphosphate biosynthesis (metabolic intermediate biosynthesis) in Polynucleobacter wuianus.
